Organism: Marchantia polymorpha
Source: MapMan bin assignment (MapMan store resource 538)

Genes assigned to this bin (3):
- mapoly0138s0034
- mapoly0138s0037
- mapoly0813s0001

MapMan bin: Protein modification > targeting peptide maturation > mitochondrion > targeting peptid degrading peptidase (PreP)
Identifier: 18.11.2.6
Parent bin: Protein modification > targeting peptide maturation > mitochondrion
